Pyrimidine catabolism in Paenibacillus ihuae GD6
Subsystem of AGORA2 Paenibacillus ihuae GD6, a genome-scale metabolic model of Paenibacillus ihuae GD6, version 2.01. It holds 19 reactions and 12 genes.
Reactions are grouped by the subsystem they have in other AGORA2 strains.

1. Cytosine Deaminase, EC 3.5.4.1
   cytosine + Water + proton => Ammonium + uracil  (cytoplasm)
   Genes: AQR02_RS11390 or AQR02_RS11395

2. Pyrimidine-Nucleoside Phosphorylase (Uracil), EC 2.4.2.2, 2.4.2.3
   hydrogenphosphate + Uridine <=> alpha-D-Ribose 1-phosphate + uracil  (cytoplasm)
   Genes: AQR02_RS16760

3. pyrimidine nucleoside phosphorylase cytosine, EC 2.4.2.2
   cytosine + alpha-D-Ribose 1-phosphate <=> Cytidine + hydrogenphosphate  (cytoplasm)
   Genes: AQR02_RS16760

4. Cytidine Deaminase, EC 3.5.4.5
   Cytidine + Water + proton => Ammonium + Uridine  (cytoplasm)
   Genes: AQR02_RS18840 or AQR02_RS18340

5. DCMP Deaminase, EC 3.5.4.12
   dCMP + Water + proton <=> dUMP + Ammonium  (cytoplasm)
   Genes: AQR02_RS19170

6. 5-Nucleotidase (dUMP), EC 3.1.3.5, 3.1.3.89
   dUMP + Water => Deoxyuridine + hydrogenphosphate  (cytoplasm)
   Genes: AQR02_RS11705 or AQR02_RS25200

7. Dihydropyrimidinase (5, 6-Dihydrouracil), EC 3.5.2.2
   5,6-dihydrouracil + Water => N-carbamoyl-beta-alaninate + proton  (cytoplasm)
   Genes: AQR02_RS20950

8. B-Ureidopropionase, EC 3.5.1.6
   N-carbamoyl-beta-alaninate + Water + 2 proton => beta-alanine + Carbon dioxide + Ammonium  (cytoplasm)
   Genes: AQR02_RS26135

9. Dihydropyrimidinase (Dihydrothymine), EC 3.5.2.2
   5,6-dihydrothymine + Water => 3-Ureidoisobutyrate + proton  (cytoplasm)
   Genes: AQR02_RS20950

10. Beta-Ureidopropionase (D-3-Amino-Isobutanoate Forming)
   3-Ureidoisobutyrate + Water + 2 proton => D-3-Amino-isobutanoate + Carbon dioxide + Ammonium  (cytoplasm)
   Genes: AQR02_RS26135

11. Dihydrothymin Dehydrogenase (NADP), EC 1.3.1.2
   5,6-dihydrothymine + Nicotinamide adenine dinucleotide phosphate <=> proton + Nicotinamide adenine dinucleotide phosphate - reduced + Thymine  (cytoplasm)
   Genes: AQR02_RS20955

12. dihydrouracil dehydrogenase (NADP) irreversible
   5,6-dihydrouracil + Nicotinamide adenine dinucleotide phosphate => proton + Nicotinamide adenine dinucleotide phosphate - reduced + uracil  (cytoplasm)
   Genes: AQR02_RS20955

13. DUTP Diphosphatase, EC 3.6.1.-, 3.6.1.23, 3.6.1.9
   dUTP + Water => dUMP + proton + Diphosphate  (cytoplasm)
   Genes: AQR02_RS14175

14. 5-Methylcytosine aminohydrolase, EC 3.5.4.1
   5-Methylcytosine + Water + proton => Ammonium + Thymine  (cytoplasm)
   Genes: AQR02_RS11395 or AQR02_RS11390

15. 5-Nucleotidase (UMP), EC 3.1.3.5
   Water + UMP => hydrogenphosphate + Uridine  (cytoplasm)
   Genes: AQR02_RS25200 or AQR02_RS11705

16. 5-Nucleotidase (dCMP), EC 3.1.3.5, 3.1.3.89
   dCMP + Water => Deoxycytidine + hydrogenphosphate  (cytoplasm)
   Genes: AQR02_RS25200 or AQR02_RS11705

17. Deoxycytidine Deaminase, EC 3.5.4.5
   Deoxycytidine + Water + proton => Deoxyuridine + Ammonium  (cytoplasm)
   Genes: AQR02_RS18340 or AQR02_RS18840

18. 5-Nucleotidase (CMP), EC 3.1.3.5, 3.1.3.91
   CMP + Water => Cytidine + hydrogenphosphate  (cytoplasm)
   Genes: AQR02_RS11705 or AQR02_RS25200

19. 5-Nucleotidase (dTMP), EC 3.1.3.35, 3.1.3.5, 3.1.3.89
   dTMP + Water => hydrogenphosphate + Thymidine  (cytoplasm)
   Genes: AQR02_RS11705 or AQR02_RS25200

Genes: AQR02_RS26135, AQR02_RS11390, AQR02_RS11395, AQR02_RS18840, AQR02_RS18340, AQR02_RS19170, AQR02_RS20950, AQR02_RS20955, AQR02_RS14175, AQR02_RS11705, AQR02_RS25200, AQR02_RS16760